A KEGG organism pathway
Organism: Deinococcus taeanensis (Prokaryotes > Bacteria > Deinococcota > Deinococcus)
The steps and any description are KEGG's general ones. This genome's genes are matched to them by orthology.

Reaction sequence 1 (genes listed for only part of it):
Step 1: D-Glucose 1-phosphate => dTDP-glucose. dTTP + D-Glucose 1-phosphate <=> Diphosphate + dTDP-glucose (R02328, EC 2.7.7.24). Catalysed by glucose-1-phosphate thymidylyltransferase: LAJ19_00240, LAJ19_02240.
Step 2: dTDP-glucose => dTDP-4-oxo-6-deoxy-D-glucose. Reaction R06513. No gene is listed for this step.
Step 3: dTDP-4-oxo-6-deoxy-D-glucose <=> dTDP-4-dehydro-beta-L-rhamnose (R06514, EC 5.1.3.13). Catalysed by dTDP-4-dehydrorhamnose 3,5-epimerase: rfbC (LAJ19_14270).
Step 4: dTDP-4-dehydro-beta-L-rhamnose => dTDP-L-rhamnose. dTDP-L-rhamnose + NADP+ <=> dTDP-4-dehydro-beta-L-rhamnose + NADPH + H+ (R02777, EC 1.1.1.133). Catalysed by dTDP-4-dehydrorhamnose reductase: LAJ19_00365, LAJ19_17935.

Further reactions:
* dTDP-4-oxo-5-C-methyl-L-rhamnose => dTDP-5-dimethyl-L-lyxose. dTDP-4-oxo-5-C-methyl-L-rhamnose + NADH + H+ <=> dTDP-5-dimethyl-L-lyxose + NAD+ (R10459, EC 1.1.1.-). Catalysed by dTDP-4-keto-6-deoxyhexose reductase: LAJ19_10055.

The pathway described above: Polyketide sugar unit biosynthesis - Deinococcus taeanensis
KEGG pathway dtae00523
Class: Metabolism > Metabolism of terpenoids and polyketides
